# Biosynthesis of various plant secondary metabolites - Methyloceanibacter caenitepidi
KEGG pathway mcg00999
Organism: Methyloceanibacter caenitepidi (Prokaryotes > Bacteria > Alphaproteobacteria > Methyloceanibacter)
Projected from a reference pathway through KEGG orthologs, so not all of it need apply to this organism.
Only part of this genome's gene assignments is listed here.
Class: Metabolism > Biosynthesis of other secondary metabolites

## Reactions
  L-Methionine => S-Adenosyl-L-methionine. Orthophosphate + Diphosphate + S-Adenosyl-L-methionine <=> ATP + L-Methionine + H2O (R00177, EC 2.5.1.6). Catalysed by S-adenosylmethionine synthetase: GL4_0710.
  3-Dehydroshikimate => 3,5-Dehydroshikimate. 3-Dehydroshikimate + NADP+ <=> 3,5-Dehydroshikimate + NADPH + H+ (R12885, EC 1.1.1.25). Catalysed by shikimate dehydrogenase: GL4_0319.
